# Cell division > cytokinesis > endoplasmic reticulum (ER) reorganisation > regulatory E3 ubiquitin protein ligase (LUNAPARK)

Organism: Arabidopsis thaliana
Source: MapMan bin assignment (MapMan store resource 532)

Genes assigned to this bin (2):
- AT2G24330 (integral membrane metal-binding family protein (DUF2296))
- AT4G31080 (integral membrane metal-binding family protein (DUF2296))

Identifier: 13.4.5.3
Parent bin: Cell division > cytokinesis > endoplasmic reticulum (ER) reorganisation
